A KEGG organism pathway
Organism: Moraxella nasovis (Prokaryotes > Bacteria > other Gammaproteobacteria > Moraxella)
Projected from a reference pathway through KEGG orthologs, so not all of it need apply to this organism.

Reaction sequence 1
(1) Pyruvate => (S)-2-Acetolactate. (S)-2-Acetolactate + CO2 <=> 2 Pyruvate (R00226, EC 2.2.1.6). Catalysed by acetolactate synthase I/II/III large subunit: LU293_06700; acetolactate synthase I/III small subunit: ilvN (LU293_06705).
(2) (S)-2-Acetolactate <=> 3-Hydroxy-3-methyl-2-oxobutanoic acid (R05071, EC 1.1.1.86). Catalysed by ketol-acid reductoisomerase: ilvC (LU293_06730).
(3) 3-Hydroxy-3-methyl-2-oxobutanoic acid <=> (R)-2,3-Dihydroxy-3-methylbutanoate. (R)-2,3-Dihydroxy-3-methylbutanoate + NADP+ <=> 3-Hydroxy-3-methyl-2-oxobutanoic acid + NADPH + H+ (R04440, EC 1.1.1.86). Catalysed by ketol-acid reductoisomerase: ilvC.
- Alternative to steps 2-3: (S)-2-Acetolactate => (R)-2,3-Dihydroxy-3-methylbutanoate. (R)-2,3-Dihydroxy-3-methylbutanoate + NADP+ <=> (S)-2-Acetolactate + NADPH + H+ (R04439, EC 1.1.1.86). Catalysed by ketol-acid reductoisomerase: ilvC.
(4) (R)-2,3-Dihydroxy-3-methylbutanoate => 3-Methyl-2-oxobutanoic acid. (R)-2,3-Dihydroxy-3-methylbutanoate <=> 3-Methyl-2-oxobutanoic acid + H2O (R04441, EC 4.2.1.9). Catalysed by dihydroxy-acid dehydratase: ilvD (LU293_00920).
(5) 3-Methyl-2-oxobutanoic acid => L-Valine. L-Valine + 2-Oxoglutarate <=> 3-Methyl-2-oxobutanoic acid + L-Glutamate (R01214, EC 2.6.1.42). Catalysed by branched-chain amino acid aminotransferase: LU293_09265.
(6) New starting compound: 2-Oxobutanoate => (S)-2-Aceto-2-hydroxybutanoate. Pyruvate + 2-Oxobutanoate <=> (S)-2-Aceto-2-hydroxybutanoate + CO2 (R08648, EC 2.2.1.6). Catalysed by acetolactate synthase I/II/III large subunit: LU293_06700; acetolactate synthase I/III small subunit: ilvN.
(7) (S)-2-Aceto-2-hydroxybutanoate <=> (R)-3-Hydroxy-3-methyl-2-oxopentanoate (R05069, EC 1.1.1.86). Catalysed by ketol-acid reductoisomerase: ilvC.
(8) (R)-3-Hydroxy-3-methyl-2-oxopentanoate <=> (R)-2,3-Dihydroxy-3-methylpentanoate. (R)-2,3-Dihydroxy-3-methylpentanoate + NADP+ <=> (R)-3-Hydroxy-3-methyl-2-oxopentanoate + NADPH + H+ (R05068, EC 1.1.1.86). Catalysed by ketol-acid reductoisomerase: ilvC.
(9) (R)-2,3-Dihydroxy-3-methylpentanoate => (S)-3-Methyl-2-oxopentanoic acid. (R)-2,3-Dihydroxy-3-methylpentanoate <=> (S)-3-Methyl-2-oxopentanoic acid + H2O (R05070, EC 4.2.1.9). Catalysed by dihydroxy-acid dehydratase: ilvD.
(10) (S)-3-Methyl-2-oxopentanoic acid => L-Isoleucine. L-Isoleucine + 2-Oxoglutarate <=> (S)-3-Methyl-2-oxopentanoic acid + L-Glutamate (R02199, EC 2.6.1.42). Catalysed by branched-chain amino acid aminotransferase: LU293_09265.

Reaction sequence 2
(1) 3-Methyl-2-oxobutanoic acid + Acetyl-CoA => alpha-Isopropylmalate. alpha-Isopropylmalate + CoA <=> Acetyl-CoA + 3-Methyl-2-oxobutanoic acid + H2O (R01213, EC 2.3.3.13). Catalysed by 2-isopropylmalate synthase: leuA (LU293_09250).
(2) alpha-Isopropylmalate <=> (2R,3S)-3-Isopropylmalate. alpha-Isopropylmalate <=> 2-Isopropylmaleate + H2O (R03968, EC 4.2.1.33). Catalysed by 3-isopropylmalate/(R)-2-methylmalate dehydratase large subunit: leuC (LU293_09660); 3-isopropylmalate/(R)-2-methylmalate dehydratase small subunit: leuD (LU293_09680). Then: (2R,3S)-3-Isopropylmalate <=> 2-Isopropylmaleate + H2O (R04001, EC 4.2.1.33). Catalysed by 3-isopropylmalate/(R)-2-methylmalate dehydratase large subunit: leuC; 3-isopropylmalate/(R)-2-methylmalate dehydratase small subunit: leuD.
(3) (2R,3S)-3-Isopropylmalate => 4-Methyl-2-oxopentanoate. (2R,3S)-3-Isopropylmalate + NAD+ <=> (2S)-2-Isopropyl-3-oxosuccinate + NADH + H+ (R04426, EC 1.1.1.85). Catalysed by 3-isopropylmalate dehydrogenase: leuB (LU293_09690). Then: 4-Methyl-2-oxopentanoate + CO2 <=> (2S)-2-Isopropyl-3-oxosuccinate (R01652). Non-enzymatic.

Reaction sequence 3 (genes listed for only part of it)
(1) Pyruvate => (R)-2-Methylmalate. Reaction R07399. No gene is listed for this step.
(2) (R)-2-Methylmalate => 2-Methylmaleate. (R)-2-Methylmalate <=> 2-Methylmaleate + H2O (R03896, EC 4.2.1.35). Catalysed by 3-isopropylmalate/(R)-2-methylmalate dehydratase large subunit: leuC; 3-isopropylmalate/(R)-2-methylmalate dehydratase small subunit: leuD.
(3) 2-Methylmaleate => D-erythro-3-Methylmalate. 2-Methylmaleate + H2O <=> D-erythro-3-Methylmalate (R03898, EC 4.2.1.35). Catalysed by 3-isopropylmalate/(R)-2-methylmalate dehydratase large subunit: leuC; 3-isopropylmalate/(R)-2-methylmalate dehydratase small subunit: leuD.
(4) D-erythro-3-Methylmalate => 2-Oxobutanoate. 2-Oxobutanoate + CO2 + NADH + H+ <=> D-erythro-3-Methylmalate + NAD+ (R00994, EC 1.1.1.85). Catalysed by 3-isopropylmalate dehydrogenase: leuB.

Further reactions
- L-Threonine => 2-Oxobutanoate. L-Threonine <=> 2-Oxobutanoate + Ammonia (R00996, EC 4.3.1.19). Catalysed by threonine dehydratase: ilvA (LU293_07805).
- 3-Methyl-2-oxobutanoic acid <=> L-Valine. L-Valine + Pyruvate <=> 3-Methyl-2-oxobutanoic acid + L-Alanine (R01215, EC 2.6.1.66). Catalysed by alanine-synthesizing transaminase: LU293_09230.
- L-Leucine <=> 4-Methyl-2-oxopentanoate. L-Leucine + 2-Oxoglutarate <=> 4-Methyl-2-oxopentanoate + L-Glutamate (R01090, EC 2.6.1.42). Catalysed by branched-chain amino acid aminotransferase: LU293_09265.

The pathway described above: Valine, leucine and isoleucine biosynthesis - Moraxella nasovis
KEGG pathway mns00290
Class: Metabolism > Amino acid metabolism

Modules complete in this genome
- Valine/isoleucine biosynthesis, pyruvate => valine / 2-oxobutanoate => isoleucine (M00019)
- Isoleucine biosynthesis, threonine => 2-oxobutanoate => isoleucine (M00570)
- Leucine biosynthesis, 2-oxoisovalerate => 2-oxoisocaproate (M00432)
